CMP-3-deoxy-D-manno-octulosonate biosynthesis in Idiomarina ramblicola

Class: Nucleotide-sugar biosynthesis. Proteins placed by automatic annotation (unreviewed entries).

Sub-pathway: CMP-3-deoxy-D-manno-octulosonate from 3-deoxy-D-manno-octulosonate and CTP
Step 1 of 1: 3-deoxy-manno-octulosonate cytidylyltransferase (EC 2.7.7.38). Genes: kdsB (CWI78_01800, A0A432Z5N0)
  3-deoxy-alpha-D-manno-oct-2-ulosonate + CTP = CMP-3-deoxy-beta-D-manno-octulosonate + diphosphate [RHEA:23448]
